# Homologous recombination - Lentilactobacillus kefiri
KEGG pathway lkf03440
Organism: Lentilactobacillus kefiri (Prokaryotes > Bacteria > Bacilli > Lentilactobacillus)
Projected from a reference pathway through KEGG orthologs, so not all of it need apply to this organism.
Class: Genetic Information Processing > Replication and repair

Homologous recombination (HR) is essential for the accurate repair of DNA double-strand breaks (DSBs), potentially lethal lesions. HR takes place in the late S-G2 phase of the cell cycle and involves the generation of a single-stranded region of DNA, followed by strand invasion, formation of a Holliday junction, DNA synthesis using the intact strand as a template, branch migration and resolution. It is investigated that RecA/Rad51 family proteins play a central role. The breast cancer susceptibility protein Brca2 and the RecQ helicase BLM (Bloom syndrome mutated) are tumor suppressors that maintain genome integrity, at least in part, through HR.

Genes
recJ (DNL43_01350): single-stranded-DNA-specific exonuclease RecJ [K07462; EC 3.1.-.-]
DNL43_05090: single-stranded DNA-binding protein [K03111]
DNL43_05055: DNA replication/repair protein RecF [K03629]
recO (DNL43_09580): DNA repair protein RecO [K03584]
DNL43_11360: recombination protein RecR [K06187]
recA (DNL43_09045): recombinase RecA [K03553]
DNL43_10540: DNA polymerase I [K02335; EC 2.7.7.7]
DNL43_09070: Holliday junction branch migration protein RuvA [K03550]
DNL43_09075: Holliday junction branch migration DNA helicase RuvB [K03551; EC 5.6.2.4]
DNL43_10115: ATP-dependent DNA helicase RecG [K03655; EC 5.6.2.4]
DNL43_01610: ATP-dependent RecD-like DNA helicase [K03581; EC 3.1.11.5]
DNL43_09635: DNA polymerase III subunit alpha [K02337; EC 2.7.7.7]
polC (DNL43_09395): PolC-type DNA polymerase III [K03763; EC 2.7.7.7]
DNL43_05045: DNA polymerase III subunit beta [K02338; EC 2.7.7.7]
DNL43_11370: DNA polymerase III subunit gamma/tau [K02343; EC 2.7.7.7]
DNL43_01460: DNA polymerase III subunit delta [K02340; EC 2.7.7.7]
DNL43_11340: DNA polymerase III subunit delta' [K02341; EC 2.7.7.7]
DNL43_11015: exonuclease [K02342; EC 2.7.7.7]
DNL43_10180: primosomal protein N' [K04066; EC 5.6.2.4]
